Recycling of bile acids and salts

Organism: Canis familiaris
Source: Reactome R-CFA-159418; GO: bile acid and bile salt transport (GO:0015721)

Inferred computationally, by protein orthology, from the curated human pathway; names of forms and residue numbers follow that pathway's proteins.

Part of: Bile acid and bile salt metabolism

References, PMID: 8034703, 12663868, 621437, 14699511, 11980911

Steps, following the curated links (steps without a link are placed after those that make their inputs):

(1) Bile salts and acids dissociate from ALB
Equation: ALB:bile salts and acids -> bile salts and acids + ALB
Compartment: extracellular region
Where:
  ALB:bile salts and acids = complex of bile salts and acids, ALB
  bile salts and acids = any of CCA, GCCA, TCCA, CDCA, GCDCA, TCDCA
  CCA = cholate
  GCCA = glycocholate
  TCCA = taurocholate
  CDCA = chenodeoxycholate
  GCDCA = glycochenodeoxycholate
  TCDCA = taurochenodeoxycholate
References, PMID: 13416382, 7077161

(2) Efflux of bile salts from enterocytes to portal system by MRP3
Equation: bile salts and acids [cytosol] + ATP [cytosol] -> bile salts and acids [extracellular region] + Pi [cytosol] + ADP [cytosol]
Catalysed by: ABCC3 [plasma membrane], ABC-type bile acid transporter activity
References, PMID: 12663868, 12220224, 10987286, 12704183, 14699511, 7588781
Followed by: step 6, step 5, step 9, step 4, step 10

(3) OSTA:OSTB exports bile salts from enterocytes to the portal system
Equation: bile salts and acids [cytosol] -> bile salts and acids [extracellular region]
Catalysed by: SLC51A:SLC51B [plasma membrane], bile acid transmembrane transporter activity
Where:
  SLC51A:SLC51B = complex of SLC51B, SLC51A
References, PMID: 16317684, 17650074
Followed by: step 4

(4) Bile salts and acids bind ALB
Equation: bile salts and acids + ALB -> ALB:bile salts and acids
Compartment: extracellular region
References, PMID: 13416382, 7077161
Followed by: step 5

(5) NTCP takes up bile salts and Na+ into the liver
Equation: 2 Na+ [extracellular region] + bile salts and acids [extracellular region] -> bile salts and acids [cytosol] + 2 Na+ [cytosol]
Catalysed by: SLC10A1 [plasma membrane], bile acid:sodium symporter activity
References, PMID: 12663868, 14699511, 8132774
Followed by: step 11

(6) SLCO1A2 transports
Equation: bile salts and acids [extracellular region] -> bile salts and acids [cytosol]
Catalysed by: SLCO1A2 [plasma membrane], bile acid transmembrane transporter activity
References, PMID: 12663868, 7557095, 14699511
Followed by: step 11, step 7

(7) Cytosolic cholate and chenodeoxycholate are conjugated with Coenzyme A (SLC27A5 BACS)
Equation: CCA,CDCA + ATP + CoA-SH -> PPi + H2O + choloyl-CoA; chenodeoxycholoyl-CoA + AMP
Compartment: cytosol
Catalysed by: SLC27A5 [endoplasmic reticulum membrane], long-chain fatty acid-CoA ligase activity (EC 6.2.1.3)
Where:
  CCA,CDCA = any of CDCA, CCA
  CoA-SH = coenzyme A(4-)
  choloyl-CoA; chenodeoxycholoyl-CoA = any of choloyl-CoA, chenodeoxycholoyl-CoA
References, PMID: 11980911
Followed by: step 8

(8) Cytosolic chenodeoxycholoyl-CoA or choloyl-CoA are conjugated with glycine or taurine
Equation: Gly, TAU + choloyl-CoA; chenodeoxycholoyl-CoA -> bile salts + CoA-SH
Compartment: cytosol
Catalysed by: BAAT, acyltransferase activity (EC 2.3)
Where:
  Gly, TAU = any of L-glycine, TAU
  L-glycine = glycine zwitterion
  TAU = taurine zwitterion
  bile salts = any of GCCA, GCDCA, TCCA, TCDCA
References, PMID: 10884298, 8034703, 12663868, 2037576, 14699511
Followed by: step 11

(9) SLCO1B3 transports ALB:(GCCA, TCCA) from extracellular region to cytosol
Equation: GCCA, TCCA [extracellular region] -> GCCA, TCCA [cytosol]
Catalysed by: SLCO1B2(1-702) [plasma membrane], bile acid transmembrane transporter activity
Where:
  GCCA, TCCA = any of GCCA, TCCA
References, PMID: 11159893, 12663868, 14699511
Followed by: step 11

(10) Transport (influx) of glycocholate and taurocholate by OATP-C
Equation: GCCA, TCCA [extracellular region] -> GCCA, TCCA [cytosol]
Catalysed by: SLCO1B2(1-691) [plasma membrane], bile acid transmembrane transporter activity
References, PMID: 11159893, 12663868, 14699511, 10358072, 10601278
Followed by: step 11

(11) ABCB11 transports bile salts from cytosol to extracellular region
Equation: bile salts [cytosol] + H2O [cytosol] + ATP [cytosol] -> Pi [cytosol] + bile salts [extracellular region] + ADP [cytosol]
Catalysed by: ABCB11 (Abcb11e) [plasma membrane], ABC-type bile acid transporter activity
References, PMID: 12404240, 12404239, 14699511, 16039748

(12) FXR binds bile acids
Equation: DCA,CDCA,LCHA + NR1H4 -> NR1H4:DCA,CDCA,LCHA
Compartment: nucleoplasm
Catalysed by: NR1H4, bile acid nuclear receptor activity
Where:
  DCA,CDCA,LCHA = any of DCA, CDCA, LCHA
  DCA = deoxycholate
  LCHA = lithocholate
  NR1H4:DCA,CDCA,LCHA = complex of DCA,CDCA,LCHA, NR1H4
References, PMID: 16908160, 10334992, 12393883, 10334993, 16541101, 11870371, 12815072, 11387316
Followed by: step 13, step 14
Leads on, in another pathway, to: CYP7A1 7-hydroxylates CHOL (in Synthesis of bile acids and bile salts via 7alpha-hydroxycholesterol); CYP7B1 7-hydroxylates 25OH-CHOL (in Synthesis of bile acids and bile salts); 27-hydroxycholesterol is 7alpha-hydroxylated (in Synthesis of bile acids and bile salts via 27-hydroxycholesterol)

(13) FXR:bile acids binds RXRA and NCOA1,2
Equation: NR1H4:DCA,CDCA,LCHA + NCOA1,NCOA2,RXRA -> NCOA1,2:RXRA:NR1H4:DCA,CDCA,LCHA
Compartment: nucleoplasm
Catalysed by: NCOA1,NCOA2,RXRA, transcription coregulator activity
Where:
  NCOA1,NCOA2,RXRA = any of NCOA1, NCOA2, RXRA
  NCOA1,2:RXRA:NR1H4:DCA,CDCA,LCHA = complex of RXRA, NR1H4:DCA,CDCA,LCHA, NCOA1, NCOA2
References, PMID: 16908160, 10334992, 10334993, 16541101, 11870371, 12815072, 11387316

(14) Co-transport (influx) of bile salts and acids and sodium ions by ASBT
Equation: Na+ [extracellular region] + bile salts and acids [extracellular region] -> bile salts and acids [cytosol] + Na+ [cytosol]
Catalysed by: SLC10A2 [plasma membrane], bile acid:sodium symporter activity
Positive regulators: NCOA1,2:RXRA:NR1H4:DCA,CDCA,LCHA [nucleoplasm]
References, PMID: 12486725, 12663868, 14699511

(15) STARD5 binds DCA, LCA
Equation: STARD5 + DCA, LCA -> STARD5:DCA/LCA
Compartment: cytosol
Catalysed by: STARD5, bile acid binding
Where:
  DCA, LCA = any of DCA, LCA
  LCA = lithocholate
  STARD5:DCA/LCA = complex of STARD5, DCA, LCA
References, PMID: 23018617, 23337244

Members (16): ABCC3, ALB, Abcb11e, BAAT, NCOA1, NCOA2, NR1H4, RXRA, SLC10A1, SLC10A2, SLC27A5, SLC51A, SLC51B, SLCO1A2, SLCO1B2, STARD5